A KEGG organism pathway
Organism: Acinetobacter johnsonii (Prokaryotes > Bacteria > other Gammaproteobacteria > Acinetobacter)
The steps and any description are KEGG's general ones. This genome's genes are matched to them by orthology.

## Reaction sequence 1 (genes listed for only part of it)
1) Chorismate <=> 4-Hydroxybenzoate. 4-Hydroxybenzoate + Pyruvate <=> Chorismate (R01302, EC 4.1.3.40). Catalysed by chorismate lyase: RZ95_04655.
2) 4-Hydroxybenzoate + all-trans-Polyprenyl diphosphate => 4-Hydroxy-3-polyprenylbenzoate. all-trans-Polyprenyl diphosphate + 4-Hydroxybenzoate <=> 4-Hydroxy-3-polyprenylbenzoate + Diphosphate (R05000, EC 2.5.1.39). Catalysed by 4-hydroxybenzoate polyprenyltransferase: ubiA (RZ95_04660).
3) 4-Hydroxy-3-polyprenylbenzoate => 2-Polyprenylphenol. Reaction R04985. No gene is listed for this step.
4) 2-Polyprenylphenol => 2-Polyprenyl-6-hydroxyphenol. 2-Polyprenylphenol + NADPH + H+ + Oxygen <=> 2-Polyprenyl-6-hydroxyphenol + NADP+ + H2O (R08768, EC 1.14.13.240). Catalysed by 2-polyprenylphenol 6-hydroxylase: RZ95_11405.
5) 2-Polyprenyl-6-hydroxyphenol => 2-Polyprenyl-6-methoxyphenol. 2-Polyprenyl-6-hydroxyphenol + S-Adenosyl-L-methionine <=> 2-Polyprenyl-6-methoxyphenol + S-Adenosyl-L-homocysteine (R08769, EC 2.1.1.222). Catalysed by 2-polyprenyl-6-hydroxyphenyl methylase / 3-demethylubiquinone-9 3-methyltransferase: RZ95_16740.
6) 2-Polyprenyl-6-methoxyphenol => 2-Methoxy-6-all-trans-polyprenyl-1,4-benzoquinol. 2-Polyprenyl-6-methoxyphenol + Oxygen <=> 2-Methoxy-6-all-trans-polyprenyl-1,4-benzoquinol + H2O (R12658, EC 1.14.13.-). Catalysed by 2-octaprenyl-6-methoxyphenol hydroxylase: RZ95_11410.
7) 2-Methoxy-6-all-trans-polyprenyl-1,4-benzoquinol => 5-Methoxy-2-methyl-3-(all-trans-polyprenyl)benzene-1,4-diol. S-Adenosyl-L-methionine + 2-Methoxy-6-all-trans-polyprenyl-1,4-benzoquinol <=> S-Adenosyl-L-homocysteine + 5-Methoxy-2-methyl-3-(all-trans-polyprenyl)benzene-1,4-diol (R09737, EC 2.1.1.201). Catalysed by demethylmenaquinone methyltransferase / 2-methoxy-6-polyprenyl-1,4-benzoquinol methylase: RZ95_15215.
8) 5-Methoxy-2-methyl-3-(all-trans-polyprenyl)benzene-1,4-diol => 3-Demethylubiquinol. 5-Methoxy-2-methyl-3-(all-trans-polyprenyl)benzene-1,4-diol + Reduced acceptor + Oxygen <=> 3-Demethylubiquinol + Acceptor + H2O (R12067, EC 1.14.99.60). Catalysed by 3-demethoxyubiquinol 3-hydroxylase: RZ95_06215.
9) 3-Demethylubiquinol => Ubiquinol. S-Adenosyl-L-methionine + 3-Demethylubiquinol <=> S-Adenosyl-L-homocysteine + Ubiquinol (R12657, EC 2.1.1.64). Catalysed by 2-polyprenyl-6-hydroxyphenyl methylase / 3-demethylubiquinone-9 3-methyltransferase: RZ95_16740.

## Further reactions
- Demethylmenaquinol => Menaquinol. Demethylmenaquinol + S-Adenosyl-L-methionine <=> Menaquinol + S-Adenosyl-L-homocysteine (R09736, EC 2.1.1.163). Catalysed by demethylmenaquinone methyltransferase / 2-methoxy-6-polyprenyl-1,4-benzoquinol methylase: RZ95_15215.
- Phylloquinone => Phylloquinol. Phylloquinone + NADH + H+ <=> Phylloquinol + NAD+ (R03816, EC 1.6.5.2). Catalysed by NAD(P)H dehydrogenase (quinone): RZ95_02235, RZ95_04030, RZ95_04210; NAD(P)H dehydrogenase (quinone): RZ95_10590.
- Links 2-Polyprenyl-3-methyl-6-methoxy-1,4-benzoquinone and 2-Polyprenyl-3-methyl-5-hydroxy-6-methoxy-1,4-benzoquinone. 2-Polyprenyl-3-methyl-6-methoxy-1,4-benzoquinone + Reduced acceptor + Oxygen <=> 2-Polyprenyl-3-methyl-5-hydroxy-6-methoxy-1,4-benzoquinone + Acceptor + H2O (R08775, EC 1.14.13.-). Catalysed by 3-demethoxyubiquinol 3-hydroxylase: RZ95_06215.
- Menaquinone => Menaquinol. Menaquinone + H+ + NADH <=> Menaquinol + NAD+ (R02964, EC 1.6.5.2). Catalysed by NAD(P)H dehydrogenase (quinone): RZ95_02235, RZ95_04030, RZ95_04210; NAD(P)H dehydrogenase (quinone): RZ95_10590.
- 3-(4-Hydroxyphenyl)pyruvate => Homogentisate. 3-(4-Hydroxyphenyl)pyruvate + Oxygen <=> Homogentisate + CO2 (R02521, EC 1.13.11.27). Catalysed by 4-hydroxyphenylpyruvate dioxygenase: RZ95_12505.
- 2-Polyprenyl-6-methoxyphenol + Oxygen <=> 2-Polyprenyl-6-methoxy-1,4-benzoquinone + H2O (R08773, EC 1.14.13.-). Catalysed by 2-octaprenyl-6-methoxyphenol hydroxylase: RZ95_11410.
- 2-Polyprenyl-6-methoxy-1,4-benzoquinone + S-Adenosyl-L-methionine <=> 2-Polyprenyl-3-methyl-6-methoxy-1,4-benzoquinone + S-Adenosyl-L-homocysteine (R08774). Catalysed by demethylmenaquinone methyltransferase / 2-methoxy-6-polyprenyl-1,4-benzoquinol methylase: RZ95_15215.

The pathway described above: Ubiquinone and other terpenoid-quinone biosynthesis - Acinetobacter johnsonii
KEGG pathway ajo00130
Class: Metabolism > Metabolism of cofactors and vitamins

Ubiquinone (UQ), also called coenzyme Q, and plastoquinone (PQ) are electron carriers in oxidative phosphorylation and photosynthesis, respectively. The quinoid nucleus of ubiquinone is derived from the shikimate pathway; 4-hydroxybenzoate is directly formed from chorismate in bacteria, while it can be formed from either chorismate or tyrosine in yeast. The following biosynthesis of terpenoid moiety involves reactions of prenylation, decarboxylation, and three hydroxylations alternating with three methylations. The order of these reactions are somewhat different between bacteria and yeast. Phylloquinone (vitamin K1), menaquinone (vitamin K2), and tocopherol (vitamin E) are fat-soluble vitamins. Phylloquinone is a compound present in all photosynthetic plants serving as a cofactor for photosystem I-mediated electron transport. Menaquinone is an obligatory component of the electron-transfer pathway in bacteria.
